# DNA damage response > interstrand crosslink (ICL) repair

Organism: Setaria viridis
Source: MapMan bin assignment (PLAZA 5.0)

DNA damage response > interstrand crosslink (ICL) repair > repair factor (SNM) (1):
LOC117865819

DNA damage response > interstrand crosslink (ICL) repair > dsDNA helicase (FANCJ) (1):
- LOC117846023 (uncharacterized LOC117846023)

Identifier: 14.8
Parent bin: DNA damage response
Child terms with annotated genes: DNA damage response > interstrand crosslink (ICL) repair > repair factor (SNM) (1); DNA damage response > interstrand crosslink (ICL) repair > dsDNA helicase (FANCJ) (1)
